EMBL GEMs Octadecabacter arcticus 238: NAD Metabolism
Organism: Octadecabacter arcticus 238
5 reactions and 4 genes.
The model file names no subsystems; reactions are grouped by the subsystem or pathway that their identifiers have in BiGG, VMH, KEGG or MetaCyc, so a group may be only a fragment of its pathway.

reaction | equation | compartment | EC | gene rule | PMID
NADS2: Nicotinate-mononucleotide adenylyltransferase | ATP + Deamino-NAD+ + L-Glutamine + H2O → AMP + L-Glutamate + H+ + Nicotinamide adenine dinucleotide + Diphosphate | cytosol | 6.3.5.1 | WP_015496144.1 | -
NMNHYD: Nicotinamide ribonucleotide phosphohydrolase | H2O + NMN → Phosphate + N Ribosylnicotinamide C11H15N2O5 | cytosol | 3.1.3.5 | WP_015493902.1 | -
PNP: Purine nucleoside phosphorylase | Phosphate + N Ribosylnicotinamide C11H15N2O5 ⇌ H+ + Nicotinamide + Alpha-D-Ribose 1-phosphate | cytosol | 2.4.2.1 | WP_015493918.1 or WP_015493930.1 | -
NP1: Nucleotide phosphatase | H+ + Nicotinate + Alpha-D-Ribose 1-phosphate → Phosphate + Nicotinate D-ribonucleoside | cytosol | 2.4.2.1 | - | -
NICRNS: Nicotinate D-ribonucleotide synthase (ATP) | ATP + Nicotinate D-ribonucleoside → ADP + H+ + Nicotinate D-ribonucleotide | cytosol | 2.7.1.173 | WP_015493902.1 | -